Purine synthesis in Blautia luti ERR1203942
Subsystem of AGORA2 Blautia luti ERR1203942, a genome-scale metabolic model of Blautia luti ERR1203942, version 2.01. It holds 11 reactions and 10 genes.

- N6-(1,2-Dicarboxyethyl)-AMP <-> AMP + Fumarate in the cytosol. adenylsuccinate lyase (EC 4.3.2.2), encoded by ERR1203942.contigs.RAST.CDS.2370.
- (S)-2-[5-Amino-1-(5-phospho-D-ribosyl)imidazole-4-carboxamido]succinate <-> 5-Amino-1-(5-Phospho-D-ribosyl)imidazole-4-carboxamide + Fumarate in the cytosol. adenylosuccinate lyase (EC 4.3.2.2), encoded by ERR1203942.contigs.RAST.CDS.2370.
- 10-Formyltetrahydrofolate + 5-Amino-1-(5-Phospho-D-ribosyl)imidazole-4-carboxamide <-> 5-Formamido-1-(5-phospho-D-ribosyl)imidazole-4-carboxamide + 5,6,7,8-Tetrahydrofolate in the cytosol. Phosphoribosylaminoimidazolecarboxamide Formyltransferase (EC 2.1.2.3), encoded by ERR1203942.contigs.RAST.CDS.273 and ERR1203942.contigs.RAST.CDS.273.
- H2O + IMP <-> 5-Formamido-1-(5-phospho-D-ribosyl)imidazole-4-carboxamide in the cytosol. IMP Cyclohydrolase (EC 2.1.2.3, 3.5.4.10), encoded by ERR1203942.contigs.RAST.CDS.273 and ERR1203942.contigs.RAST.CDS.273.
- L-glutamine + H2O + 5-Phospho-alpha-D-ribose 1-diphosphate -> L-glutamate + Diphosphate + 5-Phospho-beta-D-ribosylamine in the cytosol. Glutamine Phosphoribosyldiphosphate Amidotransferase (EC 2.4.2.14), encoded by ERR1203942.contigs.RAST.CDS.260 or ERR1203942.contigs.RAST.CDS.1428.
- ATP + Glycine + 5-Phospho-beta-D-ribosylamine -> ADP + N1-(5-Phospho-D-ribosyl)glycinamide + H+ + phosphate in the cytosol. phosphoribosylglycinamide synthetase (EC 6.3.4.13), encoded by ERR1203942.contigs.RAST.CDS.2285.
- 10-Formyltetrahydrofolate + N1-(5-Phospho-D-ribosyl)glycinamide -> N2-Formyl-N1-(5-phospho-D-ribosyl)glycinamide + H+ + 5,6,7,8-Tetrahydrofolate in the cytosol. phosphoribosylglycinamide formyltransferase, irreversible (EC 2.1.2.2), encoded by ERR1203942.contigs.RAST.CDS.2284.
- ATP + N2-Formyl-N1-(5-phospho-D-ribosyl)glycinamide + L-glutamine + H2O -> ADP + 2-(Formamido)-N1-(5-phospho-D-ribosyl)acetamidine + L-glutamate + H+ + phosphate in the cytosol. Phosphoribosylformylglycinamidine Synthase (EC 6.3.5.3), encoded by ERR1203942.contigs.RAST.CDS.3372 and ERR1203942.contigs.RAST.CDS.3372 and unknown gene.
- ATP + 2-(Formamido)-N1-(5-phospho-D-ribosyl)acetamidine -> ADP + 5-amino-1-(5-phospho-D-ribosyl)imidazole + 2 H+ + phosphate in the cytosol. phosphoribosylaminoimidazole synthase (EC 6.3.3.1), encoded by ERR1203942.contigs.RAST.CDS.2283.
- 5-amino-1-(5-phospho-D-ribosyl)imidazole + ATP + Bicarbonate -> 5-amino-1-(5-phospho-D-ribosyl)imidazole-4-carboxylate + ADP + H+ + phosphate in the cytosol. Phosphoribosylaminoimidazole carboxylase (EC 4.1.1.21), encoded by unknown gene and ERR1203942.contigs.RAST.CDS.2282.
- 5-amino-1-(5-phospho-D-ribosyl)imidazole-4-carboxylate + L-aspartate + ATP -> (S)-2-[5-Amino-1-(5-phospho-D-ribosyl)imidazole-4-carboxamido]succinate + ADP + H+ + phosphate in the cytosol. phosphoribosylaminoimidazolesuccinocarboxamide synthase (EC 6.3.2.6), encoded by ERR1203942.contigs.RAST.CDS.1476.